Organism: Chenopodium quinoa
Source: MapMan bin assignment (MapMan store resource 546)

Genes assigned to this bin (2):
- aur62009004-ra
- aur62023298-ra

MapMan bin: Redox homeostasis > ascorbate-based redox regulation > ascorbate metabolism > L-galactose biosynthesis pathway > phosphomannose isomerase (PMI)
Identifier: 10.5.8.1.1
Parent bin: Redox homeostasis > ascorbate-based redox regulation > ascorbate metabolism > L-galactose biosynthesis pathway
